2016505.3 (emmamglass/ProbioticsAndWomensHealth): Fatty Acid Degradation
Organism: Parenemella sanctibonifatiensis
8 reactions and 11 genes.
The model file names no subsystems; reactions are grouped by the subsystem or pathway that their identifiers have in BiGG, VMH, KEGG or MetaCyc, so a group may be only a fragment of its pathway.
The model names genes by KEGG entries, such as ica:Intca_1890. These are probably homologs, not this organism's own genes.

1. Acetyl-Coa C-Acyltransferase, Putative / 3-Ketoacyl-Coa Thiolase, Putative, EC 2.3.1.9
   2 Acetyl-CoA <=> Acetoacetyl-CoA + CoA  (cytosol)
   Genes: ica:Intca_1890

2. primary_alcohol:NAD+ oxidoreductase, EC 1.1.1.1, 1.1.1.71
   1-Alcohol + NAD <=> NADH + H+ + RCHO  (cytosol)
   Genes: sai:Saci_2126 or bxe:Bxe_B2357 or spun:BFF78_37760

3. Aldehyde:NAD+ oxidoreductase, EC 1.2.1.3, 1.2.1.5
   H2O + NAD + RCHO <=> Fatty acid + NADH + 2 H+  (cytosol)
   Genes: sld:T261_0279 or cva:CVAR_0341

4. Butanoyl-CoA:oxygen 2-oxidoreductase, EC 1.3.3.6, 1.3.8.1, 1.3.99.-
   FAD + Butyryl-CoA <=> Crotonyl-CoA + FADH2  (cytosol)
   Genes: jli:EXU32_07415 or boz:DBV39_08730 or pacr:FXN63_01230

5. Probable Enoyl-Coa Hydratase/Isomerase, EC 4.2.1.-, 4.2.1.17, 4.2.1.55
   H2O + Crotonyl-CoA <=> (S)-3-Hydroxybutyryl-CoA  (cytosol)
   Genes: pue:FV140_09510 or dex:HWD60_13890

6. Lauroyl-CoA:(acceptor) 2,3-oxidoreductase, EC 1.3.3.6, 1.3.99.-, 1.3.99.13
   (2E)-Dodecenoyl-CoA + FADH2 => Lauroyl-CoA + FAD  (cytosol)
   Genes: jli:EXU32_07415 or boz:DBV39_08730

7. Octanoyl-CoA:oxygen 2-oxidoreductase, EC 1.3.3.6, 1.3.99.-, 1.3.99.13
   (2E)-Octenoyl-CoA + FADH2 => Octanoyl-CoA + FAD  (cytosol)
   Genes: jli:EXU32_07415 or boz:DBV39_08730

8. Decanoyl-CoA:(acceptor) 2,3-oxidoreductase, EC 1.3.3.6, 1.3.99.-, 1.3.99.13
   (2E)-Decenoyl-CoA + FADH2 => Decanoyl-CoA + FAD  (cytosol)
   Genes: jli:EXU32_07415 or boz:DBV39_08730